Organism: Homo sapiens
Evidence: text mining, prediction, high-throughput screens or automatic expansion of pathway diagrams; not curated as such by hand

Text-mined or predicted regulation:
NEUROD1 (Neurogenic differentiation factor 1) induces transcription of [this gene product] [ExTRI; PMID 17924961, 8816493]
[this gene product] ([this gene product]) induces transcription of [this gene product] [ExTRI; PMID 8816493]
NEUROG3 (Neurogenin-3) induces transcription of [this gene product] [ExTRI, GEREDB; PMID 17924961]
Transcription factors without a cited paper, each regulates transcription of [this gene product]: CTBP2, SUZ12 [ENCODE-proximal]; EGR1, ETS1, TFAP2C, ZNF263 [PAZAR, DoRothEA confidence D]; PCGF2, REST [ReMap, DoRothEA confidence D]

Target: NEUROD2
Identifier: Q15784
Protein name: Neurogenic differentiation factor 2